# Vibrio sp. B1Z05

Carbohydrate-active enzymes of this genome, by CAZy family (locus or protein name [GenBank protein]).
Taxonomy ID: 2654980
Lineage: cellular organisms; Bacteria; Pseudomonadati; Pseudomonadota; Gammaproteobacteria; Vibrionales; Vibrionaceae; Vibrio; unclassified Vibrio
Glycoside Hydrolases (GH) in 26 proteins; GlycosylTransferases (GT) in 35 proteins; Polysaccharide Lyases (PL) in 16 proteins; Carbohydrate Esterases (CE) in 2 proteins; Carbohydrate-Binding Modules (CBM) in 25 proteins

GH3
  QV280_02255 (NagZ) [YAW57997.1]
GH9
  QV280_10215 [YAW57129.1]
GH13
  QV280_13540 [YAW59357.1]
  QV280_13995 [YAW59440.1]
GH18
  QV280_04685 [YAW58426.1]
GH18+CBM5+CBM5
  QV280_04270 [YAW58347.1]
GH20
  QV280_10220 [YAW57130.1]
  QV280_03355 [YAW58181.1]
GH23
  QV280_02310 [YAW58008.1]
  QV280_09650 (MltF) [YAW57025.1]
  QV280_02285 (SltY) [YAW58003.1]
  QV280_10915 (MltC) [YAW57253.1]
GH23+CBM50+CBM50+CBM50
  QV280_09330 [YAW56963.1]
GH77
  QV280_13930 (MalQ) [YAW59427.1]
GH88
  QV280_17170 [YAW59230.1]
GH92
  QV280_13415 [YAW59334.1]
  QV280_13395 [YAW59331.1]
  QV280_13410 [YAW59333.1]
GH102
  QV280_02840 (MltA) [YAW58098.1]
GH103
  QV280_08775 [YAW56855.1]
GHnc
  QV280_05175 [YAW58520.1]
GT1
  QV280_01485 [YAW57851.1]
GT2
  QV280_00495 [YAW57659.1]
  QV280_10785 [YAW57227.1]
  QV280_00740 [YAW57707.1]
  QV280_13895 [YAW59420.1]
  QV280_14745 [YAW59583.1]
  QV280_03735 [YAW58251.1]
  QV280_13900 [YAW59421.1]
GT4
  QV280_13890 (fragment) [YAW59419.1]
  QV280_00730 [YAW57706.1]
  QV280_14815 [YAW59597.1]
  QV280_00760 [YAW57710.1]
  QV280_14820 [YAW59598.1]
  QV280_14810 [YAW59596.1]
  QV280_14750 [YAW59584.1]
  QV280_13785 [YAW59698.1]
  QV280_13880 [YAW59417.1]
GT5
  QV280_05080 (GlgA) [YAW58501.1]
GT9
  QV280_00770 (WaaF) [YAW57712.1]
  QV280_00715 [YAW57703.1]
GT19
  QV280_09370 (LpxB) [YAW56971.1]
GT25
  QV280_00750 [YAW57708.1]
GT28
  QV280_01960 (MurG) [YAW57940.1]
GT30
  QV280_00725 (WaaA) [YAW57705.1]
GT32
  QV280_00755 [YAW57709.1]
GT35
  QV280_13925 [YAW59426.1]
GT51
  QV280_10265 (MrcB) [YAW57137.1]
  QV280_00895 [YAW57737.1]
  QV280_14370 [YAW59509.1]
GT119
  QV280_01955 (FtsW) (fragment) [YAW58769.1]
  QV280_03095 (RodA) [YAW58145.1]
GT121
  QV280_00765 (fragment) [YAW57711.1]
GTnc
  QV280_13750 (PseG) [YAW59396.1]
  QV280_14790 [YAW59592.1]
  QV280_13775 [YAW59401.1]
PL6
  QV280_14575 [YAW59549.1]
  QV280_04550 [YAW58399.1]
PL6+CBM16+CBM106
  QV280_16570 [YAW59117.1]
  QV280_08860 [YAW56872.1]
  QV280_03640 [YAW58235.1]
PL7
  QV280_08390 [YAW56785.1]
  QV280_09910 [YAW57069.1]
  QV280_14530 [YAW59540.1]
  QV280_09865 [YAW57061.1]
PL7+PL7
  QV280_15745 [YAW58964.1]
PL15
  QV280_13245 [YAW59301.1]
PL17
  QV280_14485 [YAW59531.1]
  QV280_14490 [YAW59532.1]
CE9
  QV280_09035 (NagA) [YAW56905.1]
CE11
  QV280_01985 (LpxC) [YAW57945.1]
CBM5
  QV280_05540 [YAW58588.1]
CBM16+CBM32+PL7
  QV280_03840 [YAW58271.1]
  QV280_11260 [YAW57307.1]
CBM32+PL7
  QV280_15750 [YAW58965.1]
CBM34+GH13
  QV280_03535 (MalZ) [YAW58215.1]
CBM41+CBM48+GH13
  QV280_05950 (PulA) [YAW58658.1]
CBM48+GH13
  QV280_17070 (GlgX) [YAW59211.1]
  QV280_13935 (GlgB) [YAW59428.1]
CBM50
  QV280_14220 [YAW59482.1]
  QV280_10575 [YAW57189.1]
CBM50+CBM50+CBM50
  QV280_11535 [YAW57347.1]
CBM73+GH19
  QV280_05535 (fragment) [YAW58587.1]
CBM106
  QV280_05385 [YAW58559.1]
CBMnc
  QV280_15825 [YAW58980.1]